Escherichia fergusonii RHB33-C04

Carbohydrate-active enzymes of this genome, by CAZy family (locus or protein name [GenBank protein]).
Taxonomy ID: 564
Lineage: cellular organisms; Bacteria; Pseudomonadati; Pseudomonadota; Gammaproteobacteria; Enterobacterales; Enterobacteriaceae; Escherichia
Glycoside Hydrolases (GH) in 43 proteins; GlycosylTransferases (GT) in 48 proteins; Carbohydrate Esterases (CE) in 5 proteins; Carbohydrate-Binding Modules (CBM) in 8 proteins

GH1
  HVZ08_05420 (AscB) [QME66883.1]
  HVZ08_00205 [QME65935.1]
  HVZ08_17720 (BglA) [QME69107.1]
  HVZ08_22820 (BglB) [QME70012.1]
GH2
  HVZ08_16745 [QME68926.1]
GH3
  HVZ08_14620 (BglX) [QME68541.1]
  HVZ08_12615 (NagZ) [QME68198.1]
GH4
  HVZ08_10220 (CelF) [QME67760.1]
  HVZ08_00105 [QME65916.1]
GH8
  HVZ08_21620 (BcsZ) [QME69799.1]
GH13
  HVZ08_02540 (TreC) [QME66355.1]
  HVZ08_09085 (AmyA) [QME67553.1]
  HVZ08_21855 (MalS) [QME69843.1]
GH23
  HVZ08_06195 (MltF) [QME67016.1]
  HVZ08_03375 (SltY) [QME66507.1]
  HVZ08_05185 [QME66841.1]
  HVZ08_12315 (EmtA) [QME68143.1]
  HVZ08_18060 (MltC) [QME70192.1]
GH23+CBM50+CBM50
  HVZ08_04580 (MltD) [QME66731.1]
GH24
  HVZ08_03115 [QME66460.1]
  HVZ08_16975 (RrrD) [QME68970.1]
  HVZ08_13375 [QME68336.1]
GH25
  HVZ08_14455 [QME68512.1]
GH31
  HVZ08_00255 (YicI) [QME65943.1]
GH37
  HVZ08_21555 (TreF) [QME69786.1]
  HVZ08_12300 [QME68140.1]
GH38
  HVZ08_15380 (MngB) [QME68677.1]
GH73
  HVZ08_12735 (FlgJ) [QME68221.1]
GH77
  HVZ08_20980 (MalQ) [QME69681.1]
GH102
  HVZ08_04670 (MltA) [QME66745.1]
GH103
  HVZ08_05470 (MltB) [QME66893.1]
GH108
  HVZ08_09880 [QME67697.1]
GH186
  HVZ08_12895 (MdoG) [QME70141.1]
  HVZ08_11080 [QME67916.1]
GHnc
  HVZ08_23525 [QME70321.1]
  HVZ08_24270 [QME70462.1]
  HVZ08_21850 [QME69842.1]
  HVZ08_18360 [QME69215.1]
  HVZ08_12660 (YceG) [QME68206.1]
GT2
  HVZ08_09060 (BcsA) [QME67549.1]
  HVZ08_06585 [QME67083.1]
  HVZ08_07855 (ArnC) [QME67324.1]
  HVZ08_22050 [QME69881.1]
  HVZ08_14235 (WcaA) [QME68473.1]
  HVZ08_14215 (WcaE) [QME68469.1]
  HVZ08_14115 [QME68451.1]
  HVZ08_21630 (BcsA) [QME69801.1]
  HVZ08_12890 (MdoH) [QME68247.1]
  HVZ08_21340 [QME69748.1]
GT4
  HVZ08_00510 (WaaB) [QME65989.1]
  HVZ08_00495 (RfaG) [QME65987.1]
  HVZ08_00535 [QME65994.1]
  HVZ08_13085 [QME68281.1]
  HVZ08_14105 [QME68449.1]
  HVZ08_14190 (WcaI) [QME68465.1]
  HVZ08_14100 [QME68448.1]
  HVZ08_14120 (fragment) [QME70158.1]
  HVZ08_14160 (WcaL) [QME68459.1]
  HVZ08_23105 [QME70259.1]
GT5
  HVZ08_21085 (GlgA) [QME69699.1]
GT8
  HVZ08_00515 (WaaO) [QME65990.1]
  HVZ08_00520 (RfaJ) [QME65991.1]
GT9
  HVZ08_00545 (RfaC) [QME65996.1]
  HVZ08_00490 (RfaQ) [QME65986.1]
  HVZ08_00550 (RfaF) [QME65997.1]
GT19
  HVZ08_04430 (LpxB) [QME66707.1]
GT20
  HVZ08_08900 (OtsA) [QME67518.1]
GT26
  HVZ08_22460 (RffM) [QME69950.1]
GT28
  HVZ08_03980 (MurG) [QME66622.1]
GT30
  HVZ08_00485 (WaaA) [QME65985.1]
GT35
  HVZ08_21080 (GlgP) [QME69698.1]
  HVZ08_20985 (MalP) [QME69682.1]
GT51
  HVZ08_06695 (PbpC) [QME67105.1]
  HVZ08_04265 (MrcB) [QME66676.1]
  HVZ08_20870 (MrcA) [QME69659.1]
  HVZ08_20030 (MtgA) [QME69505.1]
GT56
  HVZ08_22470 (RffT) [QME69952.1]
GT73
  HVZ08_00530 (WaaZ) [QME65993.1]
GT83
  HVZ08_07840 (ArnT) [QME67321.1]
GT107+GT107
  HVZ08_18520 [QME69243.1]
GT119
  HVZ08_03975 (FtsW) [QME66621.1]
  HVZ08_15890 (MrdB) [QME68764.1]
GT120
  HVZ08_22465 (WzyE) [QME69951.1]
GT121
  HVZ08_00540 (RfaL) [QME65995.1]
GTnc
  HVZ08_17375 (NrfB) [QME69045.1]
  HVZ08_14225 (WcaC) [QME68471.1]
  HVZ08_18535 [QME69246.1]
CE4+GH153
  HVZ08_13015 (PgaB) [QME68270.1]
CE8
  HVZ08_15195 [QME68649.1]
CE9
  HVZ08_02710 (NagA) [QME66386.1]
  HVZ08_15695 (NagA) [QME68733.1]
CE11
  HVZ08_04010 (LpxC) [QME66628.1]
CBM34+GH13
  HVZ08_16580 (MalZ) [QME68894.1]
CBM48+GH13
  HVZ08_21095 (GlgX) [QME69701.1]
  HVZ08_21100 (GlgB) [QME69702.1]
CBM50
  HVZ08_09355 (MepM) [QME67601.1]
  HVZ08_04975 (NlpD) [QME66802.1]
  HVZ08_05660 (KbP) [QME66926.1]
  HVZ08_17575 [QME69078.1]